Organism: Blastobotrys ciferrii. Proteins placed by automatic annotation (unreviewed entries).

Sub-pathway: thiamine diphosphate from thiamine
Step 1 of 1: thiamine diphosphokinase (EC 2.7.6.2). Genes: TRICI_001194 (A0A642VA05)
  thiamine + ATP = thiamine diphosphate + AMP + H(+) [RHEA:11576]

Sub-pathway: thiamine phosphate from 4-amino-2-methyl-5-diphosphomethylpyrimidine and 4-methyl-5-(2-phosphoethyl)-thiazole
Step 1 of 1: thiamine phosphate synthase (EC 2.5.1.3); hydroxyethylthiazole kinase (EC 2.7.1.50). Genes: TRICI_003170 (A0A642V4P2)
  2-(2-carboxy-4-methylthiazol-5-yl)ethyl phosphate + 4-amino-2-methyl-5-(diphosphooxymethyl)pyrimidine + 2 H(+) = thiamine phosphate + CO2 + diphosphate [RHEA:47848]
  2-[(2R,5Z)-2-carboxy-4-methylthiazol-5(2H)-ylidene]ethyl phosphate + 4-amino-2-methyl-5-(diphosphooxymethyl)pyrimidine + 2 H(+) = thiamine phosphate + CO2 + diphosphate [RHEA:47844]
  4-methyl-5-(2-phosphooxyethyl)-thiazole + 4-amino-2-methyl-5-(diphosphooxymethyl)pyrimidine + H(+) = thiamine phosphate + diphosphate [RHEA:22328]
  5-(2-hydroxyethyl)-4-methylthiazole + ATP = 4-methyl-5-(2-phosphooxyethyl)-thiazole + ADP + H(+) [RHEA:24212]

Pathway: thiamine diphosphate biosynthesis (cofactor biosynthesis) in Blastobotrys ciferrii.
